Pathway: Various types of N-glycan biosynthesis - Bicyclus anynana (squinting bush brown)
KEGG pathway bany00513
Organism: Bicyclus anynana (squinting bush brown) (Eukaryotes > Animals > Insects > Lepidoptera)
Projected from a reference pathway through KEGG orthologs, so not all of it need apply to this organism.
Class: Metabolism > Glycan biosynthesis and metabolism

Reactions:
(Glc)3 (GlcNAc)2 (Man)9 (PP-Dol)1 + Protein asparagine => Dolichyl diphosphate + (Glc)3 (GlcNAc)2 (Man)9 (Asn)1. Protein asparagine + G00008 <=> Dolichyl diphosphate + G00009 (R05976, EC 2.4.99.18). Catalysed by dolichyl-diphosphooligosaccharide---protein glycosyltransferase: Stt3B (112044340), Stt3A (112058290); dolichyl-diphosphooligosaccharide---protein glycosyltransferase subunit 1 (ribophorin I): 112051249; dolichyl-diphosphooligosaccharide---protein glycosyltransferase subunit 2 (ribophorin II): OstDelta (112054225); dolichyl-diphosphooligosaccharide---protein glycosyltransferase subunit DAD1/OST2: Dad1 (112046109); dolichyl-diphosphooligosaccharide---protein glycosyltransferase subunit DDOST/WBP1: Ost48 (112054255); dolichyl-diphosphooligosaccharide---protein glycosyltransferase subunit MAGT1/TUSC3: Ostgamma (112050559); oligosaccharyltransferase complex subunit OSTC: 112047950; transmembrane protein 258: kud (112053204); dolichyl-diphosphooligosaccharide--protein glycosyltransferase subunit KCP2: 112054174.
(GlcNAc)2 (Man)9 (Asn)1 => (GlcNAc)2 (Man)8 (Asn)1. H2O + G00011 <=> D-Mannose + G10694 (R06722, EC 3.2.1.209). Catalysed by endoplasmic reticulum Man9GlcNAc2 1,2-alpha-mannosidase: alpha-Man-Ib (112049746).
(GlcNAc)2 (Man)8 (Asn)1 => (GlcNAc)2 (Man)5 (Asn)1. G10694 + 3 H2O <=> G00012 + 3 D-Mannose (R12479, EC 3.2.1.113). Catalysed by mannosyl-oligosaccharide alpha-1,2-mannosidase: alpha-Man-Ia (112054996).
(GlcNAc)2 (Man)5 (Asn)1 => (GlcNAc)3 (Man)5 (Asn)1. UDP-N-acetyl-D-glucosamine + G00012 <=> UDP + G00013 (R05983, EC 2.4.1.101). Catalysed by alpha-1,3-mannosyl-glycoprotein beta-1,2-N-acetylglucosaminyltransferase: gly (112055247).
(GlcNAc)3 (Man)5 (Asn)1 => (GlcNAc)3 (Man)3 (Asn)1. G00013 + 2 H2O <=> G00014 + 2 alpha-D-Mannose (R05984, EC 3.2.1.114). Catalysed by alpha-mannosidase II: alpha-Man-IIa (112058378).
(GlcNAc)3 (Man)3 (Asn)1 => (GlcNAc)4 (Man)3 (Asn)1. UDP-N-acetyl-D-glucosamine + G00014 <=> UDP + G00015 (R05985, EC 2.4.1.143). Catalysed by alpha-1,6-mannosyl-glycoprotein beta-1,2-N-acetylglucosaminyltransferase: Mgat2 (112053667).
(GlcNAc)4 (Man)3 (Asn)1 => Core fucose. GDP-L-fucose + G00015 <=> GDP + Core fucose (R05988, EC 2.4.1.68). Catalysed by glycoprotein 6-alpha-L-fucosyltransferase: FucT6 (112055387).
(GlcNAc)4 (Man)3 (Xyl)1 (Asn)1 => (GlcNAc)4 (LFuc)1 (Man)3 (Xyl)1 (Asn)1. GDP-L-fucose + G00179 <=> GDP + G13056 (R09318, EC 2.4.1.214). Catalysed by glycoprotein 3-alpha-L-fucosyltransferase: FucTA (112054928).
(GlcNAc)3 (Man)3 (Asn)1 => (GlcNAc)3 (LFuc)1 (Man)3 (Asn)1. GDP-L-fucose + G00014 <=> GDP + G10770 (R09319, EC 2.4.1.68). Catalysed by glycoprotein 6-alpha-L-fucosyltransferase: FucT6.
(Gal)1 (GlcNAc)3 (LFuc)1 (Man)3 (Asn)1 => (Gal)1 (GlcNAc)2 (LFuc)1 (Man)3 (Asn)1. G13057 + H2O <=> N-Acetyl-D-glucosamine + G13058 (R09323, EC 3.2.1.52). Catalysed by hexosaminidase: isoform, 112054910.
(GlcNAc)3 (LFuc)1 (Man)3 (Asn)1 => (GlcNAc)3 (LFuc)2 (Man)3. GDP-L-fucose + G10770 <=> GDP + G05477 (R11318, EC 2.4.1.214). Catalysed by glycoprotein 3-alpha-L-fucosyltransferase: FucTA.
(GlcNAc)3 (LFuc)2 (Man)3 => (GlcNAc)2 (LFuc)2 (Man)3 (Asn)1. G05477 + H2O <=> G10920 + N-Acetyl-D-glucosamine (R11317, EC 3.2.1.52). Catalysed by beta-hexosaminidase Fdl: FDL (112052876).
UDP-N-acetyl-D-glucosamine + N-Acetyl-D-glucosaminyldiphosphodolichol <=> UDP + N,N'-Chitobiosyldiphosphodolichol (R05970, EC 2.4.1.141). Catalysed by beta-1,4-N-acetylglucosaminyltransferase: Alg14 (112056506).
GDP-D-mannose + N,N'-Chitobiosyldiphosphodolichol <=> GDP + G00003 (R05972, EC 2.4.1.142). Catalysed by beta-1,4-mannosyltransferase: Alg1 (112045672).
GDP-D-mannose + G00003 <=> GDP + G00004 (R05973, EC 2.4.1.132). Catalysed by alpha-1,3/alpha-1,6-mannosyltransferase: Alg2 (112046855).
G00005 + GDP-D-mannose <=> G10526 + GDP (R06127, EC 2.4.1.131). Catalysed by alpha-1,2-mannosyltransferase: Alg11 (112049097).
G10526 + GDP-D-mannose <=> G00006 + GDP (R06128, EC 2.4.1.131). Catalysed by alpha-1,2-mannosyltransferase: Alg11.
GDP-D-mannose + G00004 <=> GDP + G00005 (R06238, EC 2.4.1.257). Catalysed by alpha-1,3/alpha-1,6-mannosyltransferase: Alg2.
Dolichyl phosphate D-mannose + G00006 <=> Dolichyl phosphate + G10595 (R06258, EC 2.4.1.258). Catalysed by alpha-1,3-mannosyltransferase: Alg3 (112043297).
Dolichyl phosphate D-mannose + G10596 <=> Dolichyl phosphate + G10597 (R06260, EC 2.4.1.260). Catalysed by alpha-1,6-mannosyltransferase: Alg12 (112044345).
Dolichyl phosphate D-mannose + G10597 <=> Dolichyl phosphate + G00007 (R06261, EC 2.4.1.261). Catalysed by alpha-1,2-mannosyltransferase: Alg9 (112054691).

Interactions and regulation (reference wiring, genes placed by orthology):
Key: -> activation, -| inhibition, => induced expression, =| repressed expression, --- binding, -+- dissociation, ..> indirect effect, -/- lost interaction, ... state change.
alpha-Man-Ib is linked to alpha-Man-Ia (relation type not given)
alpha-Man-Ia is linked to gly (relation type not given)
gly is linked to alpha-Man-IIa (relation type not given)
alpha-Man-IIa is linked to Mgat2 (relation type not given)
FucTA is linked to Hexo1/Hexo2/112047080 [HEXA_B] (relation type not given)

Other genes on the map:
112047080: beta-hexosaminidase subunit beta [K12373; EC 3.2.1.52]
Hexo1 (112049569): chitooligosaccharidolytic beta-N-acetylglucosaminidase [K12373; EC 3.2.1.52]
Hexo2 (112051731): chitooligosaccharidolytic beta-N-acetylglucosaminidase isoform X1 [K12373; EC 3.2.1.52]
112043788: hexosaminidase
112049288: alpha-(1,3)-fucosyltransferase

Modules complete in this genome:
N-glycosylation by oligosaccharyltransferase (M00072)
